Pathway: Mismatch repair - Corynebacterium simulans
KEGG pathway csp03430
Organism: Corynebacterium simulans (Prokaryotes > Bacteria > Actinomycetota > Corynebacterium)
Projected from a reference pathway through KEGG orthologs, so not all of it need apply to this organism.
Class: Genetic Information Processing > Replication and repair

## Genes
- pcrA (WM42_0564): ATP-dependent DNA helicase PcrA [K03657; EC 5.6.2.4]
- WM42_0668: uvrD/REP helicase N-terminal domain protein [K03657; EC 5.6.2.4]
- WM42_0671: uvrD/REP helicase N-terminal domain protein [K03657; EC 5.6.2.4]
- xseA (WM42_0433): exodeoxyribonuclease VII, large subunit [K03601; EC 3.1.11.6]
- xseB (WM42_0434): exodeoxyribonuclease VII, small subunit [K03602; EC 3.1.11.6]
- WM42_2011: single-stranded DNA-binding protein [K03111]
- WM42_1570: single-stranded DNA-binding protein [K03111]
- WM42_1958: single-strand binding family protein [K03111]
- WM42_2306: DNA polymerase III, alpha subunit [K02337; EC 2.7.7.7]
- dnaN (WM42_1441): DNA polymerase III, beta subunit [K02338; EC 2.7.7.7]
- dnaX (WM42_1193): DNA polymerase III, subunit gamma and tau [K02343; EC 2.7.7.7]
- holA (WM42_2093): DNA polymerase III, delta subunit [K02340; EC 2.7.7.7]
- WM42_1131: ATPase associated with various cellular activities family protein [K02341; EC 2.7.7.7]
- WM42_0250: exonuclease family protein [K02342; EC 2.7.7.7]
- WM42_1188: putative dNA polymerase III, epsilon subunit [K02342; EC 2.7.7.7]
- WM42_2316: exonuclease family protein [K02342; EC 2.7.7.7]
- ligA (WM42_0249): DNA ligase, NAD-dependent [K01972; EC 6.5.1.2]
- dpnM (WM42_2097): modification methylase DpnIIA [K06223; EC 2.1.1.72]
